L-leucine biosynthesis in Nitratireductor indicus C115

Class: Amino-acid biosynthesis. Proteins placed by automatic annotation (unreviewed entries).

Sub-pathway: L-leucine from 3-methyl-2-oxobutanoate
Step 1 of 4: 2-isopropylmalate synthase (EC 2.3.3.13). Genes: leuA (NA8A_06308, K2N854)
  3-methyl-2-oxobutanoate + acetyl-CoA + H2O = (2S)-2-isopropylmalate + CoA + H(+) [RHEA:21524]
Step 2 of 4: 3-isopropylmalate dehydratase (EC 4.2.1.33). Genes: leuC (NA8A_20377, K2MZ31), leuD (NA8A_14159, K2PKW5)
  (2R,3S)-3-isopropylmalate = (2S)-2-isopropylmalate [RHEA:32287]
Step 3 of 4: 3-isopropylmalate dehydrogenase (EC 1.1.1.85). Genes: leuB (NA8A_14149, K2NQV5)
  (2R,3S)-3-isopropylmalate + NAD(+) = 4-methyl-2-oxopentanoate + CO2 + NADH [RHEA:32271]
Step 4 of 4: branched-chain-amino-acid transaminase (EC 2.6.1.42). Genes: ilvE (NA8A_06033, K2N7X5)
  L-isoleucine + 2-oxoglutarate = (S)-3-methyl-2-oxopentanoate + L-glutamate [RHEA:24801]
  L-valine + 2-oxoglutarate = 3-methyl-2-oxobutanoate + L-glutamate [RHEA:24813]
  L-leucine + 2-oxoglutarate = 4-methyl-2-oxopentanoate + L-glutamate [RHEA:18321]
